AGORA2 Fusobacterium russii ATCC 25533: Purine catabolism
Organism: Fusobacterium russii ATCC 25533
7 reactions and 3 genes.

1. 5aizc decarboxylase, EC 4.1.1.21
   5-amino-1-(5-phospho-D-ribosyl)imidazole-4-carboxylate + proton → 5-amino-1-(5-phospho-D-ribosyl)imidazole + Carbon dioxide  (cytosol)
   Genes: (g.31680.CDS.353 and unknown gene) or g.31680.CDS.353

2. Purine-Nucleoside Phosphorylase (Deoxyadenosine), EC 2.4.2.1
   2-deoxyadenosine + hydrogenphosphate ⇌ 2-Deoxy-D-ribose 1-phosphate + Adenine  (cytosol)
   Genes: g.31680.CDS.1555

3. Purine-Nucleoside Phosphorylase (Deoxyguanosine), EC 2.4.2.1, 2.4.2.4
   Deoxyguanosine + hydrogenphosphate ⇌ 2-Deoxy-D-ribose 1-phosphate + Guanine  (cytosol)
   Genes: g.31680.CDS.1555

4. Purine-Nucleoside Phosphorylase (Deoxyinosine), EC 2.4.2.1, 2.4.2.4
   Deoxyinosine + hydrogenphosphate ⇌ 2-Deoxy-D-ribose 1-phosphate + Hypoxanthine  (cytosol)
   Genes: g.31680.CDS.1555

5. Purine-Nucleoside Phosphorylase (Inosine), EC 2.4.2.1, 2.4.2.15
   Inosine + hydrogenphosphate ⇌ Hypoxanthine + alpha-D-Ribose 1-phosphate  (cytosol)
   Genes: g.31680.CDS.1555

6. Purine-Nucleoside Phosphorylase (Guanosine), EC 2.4.2.1, 2.4.2.15
   Guanosine + hydrogenphosphate ⇌ Guanine + alpha-D-Ribose 1-phosphate  (cytosol)
   Genes: g.31680.CDS.1555

7. Xanthine phosphoribosyltransferase, reversible, EC 2.4.2.22, 2.4.2.8
   Diphosphate + Xanthosine 5-phosphate ⇌ 5-Phospho-alpha-D-ribose 1-diphosphate + Xanthine  (cytosol)
   Genes: g.31680.CDS.302

Genes: g.31680.CDS.353, g.31680.CDS.1555, g.31680.CDS.302